AGORA2 Atopobium vaginae PB189 T1 4: Folate metabolism
Organism: Atopobium vaginae PB189 T1 4
17 reactions and 8 genes.

reaction | equation | compartment | EC | gene rule | PMID
ADCS: 4-amino-4-deoxychorismate synthase | chorismate + L-glutamine => 4-amino-4-deoxychorismate + L-glutamate | cytosol | 2.6.1.85 | HMPREF9248_RS01320 | -
DHFS: dihydrofolate synthase | ATP + Dihydropteroate + L-glutamate => ADP + 7,8-Dihydrofolate + H+ + phosphate | cytosol | 6.3.2.12 | HMPREF9248_RS02170 and HMPREF9248_RS02170 | -
DHFOR2: dihydrofolate reductase | 7,8-Dihydrofolate + NADP+ <=> Folate + NADPH | cytosol | 1.5.1.3 | HMPREF9248_RS00185 | -
DHFR: Dihydrofolate Reductase | 7,8-Dihydrofolate + H+ + NADPH <=> NADP+ + 5,6,7,8-Tetrahydrofolate | cytosol | 1.5.1.3 | HMPREF9248_RS00185 | -
FPGS_tm: TetrahydrofolateL-glutamate gamma-ligase (ADP-forming) | ATP + L-glutamate + 5,6,7,8-Tetrahydrofolate => ADP + H+ + phosphate + Tetrahydrofolyl-[Glu](2) | cytosol | 6.3.2.17 | HMPREF9248_RS02170 and HMPREF9248_RS02170 | -
FTHFL: Formate-Tetrahydrofolate Ligase | ATP + Formate + 5,6,7,8-Tetrahydrofolate => 10-Formyltetrahydrofolate + ADP + phosphate | cytosol | 6.3.2.17 | HMPREF9248_RS02155 | -
FPGS7: Folylpolyglutamate Synthetase (10Fthf) | 10-Formyltetrahydrofolate + ATP + 4 L-glutamate => 10-formyltetrahydrofolate-[Glu](5) + ADP + 3 H2O + H+ + phosphate | cytosol | 6.3.2.17 | HMPREF9248_RS02170 and HMPREF9248_RS02170 | -
MTHFC: Methenyltetrahydrofolate Cyclohydrolase | H2O + 5,10-Methenyltetrahydrofolate <=> 10-Formyltetrahydrofolate + H+ | cytosol | 3.5.4.9 | HMPREF9248_RS02155 or (HMPREF9248_RS02165 and HMPREF9248_RS02165) | -
DHPS: dihydropteroate synthase | 2-Amino-4-hydroxy-6-hydroxymethyl-7,8-dihydropteridine + 4-Aminobenzoate => Dihydropteroate + H2O | cytosol | 2.5.1.15 | HMPREF9248_RS00970 | -
FOLD3: dihydropteroate synthase | 2-Amino-4-hydroxy-6-hydroxymethyl-7,8-dihydropteridine diphosphate + 4-Aminobenzoate => Dihydropteroate + Diphosphate | cytosol | 2.5.1.15 | HMPREF9248_RS00970 | -
FORTHFC: Formiminotetrahydrofolate Cyclodeaminase (Ec 4.3.1.4) | 5-Formiminotetrahydrofolate + 2 H+ <=> 5,10-Methenyltetrahydrofolate + Ammonium | cytosol | 3.2.1.18 | HMPREF9248_RS02160 | -
MTHFD: Methylenetetrahydrofolate Dehydrogenase (NADP) | 5,10-Methylenetetrahydrofolate + NADP+ <=> 5,10-Methenyltetrahydrofolate + NADPH | cytosol | 1.5.1.5 | HMPREF9248_RS02165 and HMPREF9248_RS02165 | -
r0120: GTP 7, 8-8, 9-Dihydrolase | GTP + H2O => Formamidopyrimidine nucleoside triphosphate | cytosol | 3.5.4.16 | HMPREF9248_RS00975 | -
r0775: Formamidopyrimidine Nucleoside Triphosphate 7, 8-8, 9-Dihydrolase | Formamidopyrimidine nucleoside triphosphate + H2O => 2,5-Diaminopyrimidine nucleoside triphosphate + Formate + H+ | cytosol | 3.5.4.16 | HMPREF9248_RS00975 | -
r0777: GTP 7, 8-8, 9-Dihydrolase | 2,5-Diaminopyrimidine nucleoside triphosphate => 2,5-Diamino-6-(5-triphosphoryl-3,4-trihydroxy-2-oxopentyl)- amino-4-oxopyrimidine | cytosol | 3.5.4.16 | HMPREF9248_RS00975 | -
r0708: 2-Amino-4-Hydroxy-6- (Erythro-1, 2, 3-Trihydroxypropyl) Dihydropteridine Triphosphate 7, 8-8, 9-Dihydrolase | 7,8-dihydroneopterin 3-triphosphate(4-) + H2O => 2,5-Diamino-6-(5-triphosphoryl-3,4-trihydroxy-2-oxopentyl)- amino-4-oxopyrimidine | cytosol | 3.5.4.16 | HMPREF9248_RS00975 | -
r0792: 5-Methyltetrahydrofolate:NAD+ Oxidoreductase / Ec:1.5.1.20 | 5-Methyltetrahydrofolate + NAD+ <=> 2 H+ + 5,10-Methylenetetrahydrofolate + NADH | cytosol | 1.5.1.20 | - | -